# PROC
Organism: Homo sapiens

Predicted complexes listed under this subunit:
PROC, PROS1 [hu.MAP3]
PROC, UQCC5 [hu.MAP3]